Lipoprotein biosynthesis (signal peptide cleavage) in Pontibacillus marinus BH030004 = DSM 16465

Class: Protein modification. Proteins placed by automatic annotation (unreviewed entries).

Other members. Genes: lspA (N783_13840, A0A0A5HPZ9)
